# beta-Lactam resistance - Marasmius oreades (fairy-ring mushroom)
KEGG pathway more01501
Organism: Marasmius oreades (fairy-ring mushroom) (Eukaryotes > Fungi > Basidiomycetes > Agaricomycetes)
Genes are placed on KEGG's reference pathway by orthology. The organism may not use every step.
Class: Human Diseases > Drug resistance: antimicrobial

The beta-lactam antibiotics are the most widely used group of antibiotics, which exert their effect by interfering with the structural crosslinking of peptidoglycans in bacterial cell walls. Over the past decades, a rapid increase in the number of beta-lactam-resistant clinical isolates is observed. Bacterial resistance to beta-lactam antibiotics can be achieved by any of the following strategies: producing inactivating enzymes called beta-lactamases, altering the beta-lactam targets of penicillin-binding proteins (PBPs), reducing transport of beta-lactams into the periplasmic space via changes in porins, and using the mechanisms for exclusion of beta-lactams by way of efflux pumps. Resistance may result from intrinsic properties of organisms, through gene mutations, and through plasmid- and transposon-specified genes.

Genes
  E1B28_002774 (66071850): uncharacterized protein [K01207; EC 3.2.1.52]
